A KEGG organism pathway
Organism: Methylobacterium fujisawaense (Prokaryotes > Bacteria > Alphaproteobacteria > Methylobacterium)
Genes are placed on KEGG's reference pathway by orthology. The organism may not use every step.
Only part of this genome's gene assignments is listed here.

Genes:
* ffs (ABC766_23785): signal recognition particle 4.5S RNA [K01983]
* secA (ABC766_05510): preprotein translocase subunit SecA [K03070; EC 7.4.2.8]
* secB (ABC766_20805): preprotein translocase subunit SecB [K03071]
* secE (ABC766_20170): preprotein translocase subunit SecE [K03073]
* secF (ABC766_28435): preprotein translocase subunit SecF [K03074]
* secG (ABC766_23970): preprotein translocase subunit SecG [K03075]
* secY (ABC766_28835): preprotein translocase subunit SecY [K03076]
* lepB (ABC766_22075): signal peptidase I [K03100; EC 3.4.21.89]
* lspA (ABC766_10220): signal peptidase II [K03101; EC 3.4.23.36]
* lspA (ABC766_31395): signal peptidase II [K03101; EC 3.4.23.36]
* ffh (ABC766_21255): signal recognition particle subunit SRP54 [K03106; EC 3.6.5.4]
* ftsY (ABC766_12745): fused signal recognition particle receptor [K03110]
* tatB (ABC766_26485): sec-independent protein translocase protein TatB [K03117]
* tatC (ABC766_26490): sec-independent protein translocase protein TatC [K03118]
* yajC (ABC766_28445): preprotein translocase subunit YajC [K03210]
* yidC (ABC766_21830): YidC/Oxa1 family membrane protein insertase [K03217]
* secD (ABC766_28440): SecD/SecF fusion protein [K12257]

This pathway is Protein export - Methylobacterium fujisawaense.
KEGG pathway mfuj03060
Class: Genetic Information Processing > Folding, sorting and degradation
